Target: Msh2
Organism: Mus musculus (translated from human by orthology)
Evidence: text mining, prediction, high-throughput screens or automatic expansion of pathway diagrams; not curated as such by hand
Identifier: P43247
Protein name: DNA mismatch repair protein Msh2

Text-mined or predicted regulation:
Alk (ALK tyrosine kinase receptor) acts on Msh2 [Sparser; PMID 25978431]
Npm1 (Nucleophosmin) acts on Msh2 [Sparser; PMID 25978431]
Hif1a (Hypoxia-inducible factor 1-alpha) represses transcription of Msh2 [GEREDB; PMID 15780936]
Transcription factors without a cited paper, each regulates transcription of Msh2: Cebpa, Egr1, Ets1, Fos, Foxp1, Gata2, Mitf [PAZAR, DoRothEA confidence D]; Cebpb, Ep300 [ENCODE-distal]; Ctcf [ARACNe-GTEx, PAZAR, DoRothEA confidence D]; E2f1 [RegNetwork, TRED, DoRothEA confidence D]; E2f6, Foxa2, Nfyb, Tcf12 [ENCODE-proximal]; Foxa1 [ENCODE-proximal, HOCOMOCO, JASPAR, PAZAR, DoRothEA confidence C]; Hoxa9 [ReMap, DoRothEA confidence D]
Phosphorylation at Tyr238 by Alk [Sparser; PMID 25978431]; Npm1 [Sparser; PMID 25978431]